A KEGG organism pathway
Organism: Limosilactobacillus mucosae (Prokaryotes > Bacteria > Bacilli > Limosilactobacillus)
Derived from the reference map by orthology, which does not show that the pathway is active here.

Reactions
- 1-Acyl-sn-glycerol 3-phosphate => Phosphatidate. Phosphatidate + CoA <=> 1-Acyl-sn-glycerol 3-phosphate + Acyl-CoA (R02241, EC 2.3.1.51). Catalysed by 1-acyl-sn-glycerol-3-phosphate acyltransferase: LBLM1_07265.
- Glycerol => sn-Glycerol 3-phosphate. ATP + Glycerol <=> ADP + sn-Glycerol 3-phosphate (R00847, EC 2.7.1.30). Catalysed by glycerol kinase: glpK (LBLM1_03965).
- Acyl phosphate + sn-Glycerol 3-phosphate => 1-Acyl-sn-glycerol 3-phosphate. Acyl phosphate + sn-Glycerol 3-phosphate <=> 1-Acyl-sn-glycerol 3-phosphate + Orthophosphate (R12241, EC 2.3.1.275). Catalysed by acyl phosphate:glycerol-3-phosphate acyltransferase: LBLM1_04545.
- 1,2-Diacyl-sn-glycerol => Phosphatidate. ATP + 1,2-Diacyl-sn-glycerol <=> ADP + Phosphatidate (R02240, EC 2.7.1.107). Catalysed by diacylglycerol kinase (ATP): LBLM1_01730.
- 1,2-Diacyl-sn-glycerol => 3-D-Glucosyl-1,2-diacylglycerol. UDP-glucose + 1,2-Diacyl-sn-glycerol <=> UDP + 3-D-Glucosyl-1,2-diacylglycerol (R02689, EC 2.4.1.336). Catalysed by 1,2-diacylglycerol 3-beta-glucosyltransferase: LBLM1_07395.
- Diglucosyldiacylglycerol => Glycerophosphoglycoglycerolipid. Phosphatidylglycerol + Diglucosyldiacylglycerol <=> 1,2-Diacyl-sn-glycerol + Glycerophosphoglycoglycerolipid (R05081, EC 2.7.8.20). Catalysed by lipoteichoic acid synthase: LBLM1_00510, LBLM1_00825.
- Digalactosyl-diacylglycerol => 1,2-Diacyl-3-beta-D-galactosyl-sn-glycerol. Digalactosyl-diacylglycerol + H2O <=> 1,2-Diacyl-3-beta-D-galactosyl-sn-glycerol + D-Galactose (R04470, EC 3.2.1.22). Catalysed by alpha-galactosidase: LBLM1_00270.
- 1,2-Diacyl-sn-glycerol => 1,2-Diacyl-3-alpha-D-glucosyl-sn-glycerol. UDP-glucose + 1,2-Diacyl-sn-glycerol <=> UDP + 1,2-Diacyl-3-alpha-D-glucosyl-sn-glycerol (R10850, EC 2.4.1.337). Catalysed by 1,2-diacylglycerol 3-alpha-glucosyltransferase: LBLM1_01865.
- alpha-Kojibiosyldiacylglycerol => Glycerophosphoglycoglycerolipid. Phosphatidylglycerol + alpha-Kojibiosyldiacylglycerol <=> 1,2-Diacyl-sn-glycerol + Glycerophosphoglycoglycerolipid (R10849, EC 2.7.8.20). Catalysed by lipoteichoic acid synthase: LBLM1_00510, LBLM1_00825.
- Glycerol <=> Glycerone. Glycerol + NAD+ <=> Glycerone + NADH + H+ (R01034, EC 1.1.1.6). Catalysed by glycerol dehydrogenase: LBLM1_06215.
- 3-Hydroxypropanal => Propane-1,3-diol. Propane-1,3-diol + NAD+ <=> 3-Hydroxypropanal + NADH + H+ (R03119, EC 1.1.1.202). Catalysed by 1,3-propanediol dehydrogenase: LBLM1_04785.
- Acyl-[acyl-carrier protein] => Acyl phosphate. Acyl-[acyl-carrier protein] + Orthophosphate <=> Acyl phosphate + Acyl-carrier protein (R12240, EC 2.3.1.274). Catalysed by phosphate acyltransferase: LBLM1_03670.

Name of this pathway: Glycerolipid metabolism - Limosilactobacillus mucosae
KEGG pathway lmu00561
Class: Metabolism > Lipid metabolism
